A KEGG organism pathway
Organism: Methanococcus maripaludis OS7 (Prokaryotes > Archaea > Methanobacteriota > Methanococcus)
Genes are placed on KEGG's reference pathway by orthology. The organism may not use every step.

[Interactions and regulation (reference wiring, genes placed by orthology)]
* cheA activates cheY and cheB by phosphorylation.
* cheB activates and inhibits MMOS7_04280 [mcp]/MMOS7_10050 [mcp] by demethylation.
* MMOS7_04280 [mcp]/MMOS7_10050 [mcp] activates the complex of cheW + cheA.
* cheY dissociates from MMOS7_10070 [cheC]/MMOS7_10080 [cheC].
* MMOS7_10070 [cheC]/MMOS7_10080 [cheC] binds cheD.
* cheD activates MMOS7_04280 [mcp]/MMOS7_10050 [mcp].
* cheR activates and inhibits MMOS7_04280 [mcp]/MMOS7_10050 [mcp] by methylation.

[Genes]
* MMOS7_04280: putative chemotaxis sensory transducer [K03406]
* MMOS7_10050: methyl-accepting chemotaxis protein (MCP) precursor [K03406]
* cheA (MMOS7_10030): chemotaxis protein cheA [K03407; EC 2.7.13.3]
* cheW (MMOS7_10010): chemotaxis protein CheW [K03408]
* cheY (MMOS7_10090): chemotaxis protein CheY [K03413]
* MMOS7_10070: putative chemotaxis protein [K03410]
* MMOS7_10080: putative chemotaxis protein [K03410]
* cheB (MMOS7_10020): chemotaxis response regulator protein-glutamate methylesterase [K03412; EC 3.1.1.61, 3.5.1.44]
* cheD (MMOS7_10040): chemoreceptor glutamine deamidase cheD [K03411; EC 3.5.1.44]
* cheR (MMOS7_10060): chemotaxis protein CheR [K00575; EC 2.1.1.80]

The pathway described above: Bacterial chemotaxis - Methanococcus maripaludis OS7
KEGG pathway mmao02030
Class: Cellular Processes > Cell motility
